CRISPR-Cas system in Zhouia spongiae HN-Y44

Genome GCF_022760175.1 (Bacteroidota); 2 of 46 orthologous groups present.

- Cas1, CRISPR-Cas system-associated integrase Cas1 (COG1518): MQE36_RS04595 (WP_242938000.1, 298 aa)
- Cas9, CRISPR-Cas system type-II protein Cas9 (COG3513): MQE36_RS04590 (WP_242937999.1, 1461 aa)
Not found in this genome: Cas3 (COG1203), Csm5 (COG1332), Cmr4 (COG1336), Csm3 (COG1337), Cas2 (COG1343), Cas10 (COG1353), Cmr1 (COG1367), Csm2 (COG1421), Cas4 (COG1468), Csx1 (COG1517), Csm4 (COG1567), Cas6 (COG1583), Cmr6 (COG1604), Cas5 (COG1688), Cmr3 (COG1769), Cas7 (COG1857), Cas3 (COG2254), Cmr5 (COG3337), Csa3 (COG3415), Cas7 (COG3649), Csm6 (COG4006), Cas4 (COG4343), Cas6a (COG5551), Cas10d (COG5930), Cas12a (COG5931), Cas3f (COG5932), Cas5f (COG5933), Cas6e (COG5934), Cas6f (COG5935), Cas7f (COG5936), Cas8a4 (COG5937), Cas8b1 (COG5938), Cas8b2 (COG5939), Cas8b3 (COG5940), Cas8c (COG5941), Cas8e (COG5942), Cas8f (COG5943), Cas8g1 (COG5944), Csb1gr7 (COG5945), Csb5gr5 (COG5946), Csc1gr5 (COG5947), Csc2gr7 (COG5948), Cse2gr11 (COG5949), Csx10gr5 (COG5950)
